Type III secretion system in Sulfurimonas autotrophica DSM 16294

Genome GCF_000147355.1 (Campylobacterota); 5 of 37 orthologous groups present.

- MltE, Lytic murein transglycosylase or regulatory protein (may contain LysM/invasin domain), includes type III secretion system proteins IagB/IpgF/YsaH (COG0741): SAUT_RS05870 (WP_013326955.1, 407 aa), SAUT_RS11565 (WP_013326657.1, 382 aa)
- SctL, Flagellar biosynthesis/Type III secretion system stator protein FliH/YscL/OrgB/HrpE, SctL family (COG1317): SAUT_RS08330 (WP_013327445.1, 259 aa)
- SctN, Flagellar biosynthesis/Type III secretion system ATPase FliI/YscN/InvC/EscN, SctN family (COG1157): SAUT_RS10870 (WP_013327940.1, 435 aa)
- SctQ, Flagellar biosynthesis/Type III secretion system protein FliN/YscQ/SpaO/HrcQ, SctQ family (COG1886): SAUT_RS03645 (WP_013326523.1, 294 aa), SAUT_RS05405 (WP_013326865.1, 104 aa)
- YlqH, Type III secretion system substrate exporter, FlhB-like (COG2257): SAUT_RS06830 (WP_013327150.1, 85 aa)
Not found in this genome: FlgN (COG3418), LcrH (COG6021), LcrQ (COG6030), SctA (COG6009), SctB (COG6010), SctD (COG6011), SctE (COG5613), SctF (COG6012), SctG (COG3126), SctI (COG6013), SctJ (COG4669), SctK (COG6014), SctO (COG6015), SctP (COG6016), SctR (COG4790), SctS (COG4794), SctT (COG4791), SctU (COG4792), SctV (COG4789), SctW (COG6017), SycN (COG6023), TyeA (COG6024), YopE (COG6025), YopH (COG5599), YopM (COG4886), YopP (COG6026), YopR (COG6028), YopT (COG6029), YscB (COG6020), YscE (COG6019), YscG (COG6018), YscX (COG6022)
